One subsystem of 16bestgem Desmarestia herbacea MALE, a genome-scale metabolic model of Desmarestia herbacea: 5 reactions and 7 genes.

1. 1-(5-Phospho-D-ribosyl)-5-amino-4-imidazolecarboxylate carboxy-lyase
   5-amino-1-(5-phospho-D-ribosyl)imidazole-4-carboxylate + 2 H+ <=> 5-amino-1-(5-phospho-β-D-ribosyl)imidazole + CO2  (cytosol)
   Genes: D_herbacea_M_contig149_2820_1

2. IMP 1,2-hydrolase (decyclizing)
   IMP + H2O <=> 5-formamido-1-(5-phospho-D-ribosyl)-imidazole-4-carboxamide  (cytosol)
   Genes: D_herbacea_M_contig194_4643_1

3. 10-Formyltetrahydrofolate:5'-phosphoribosyl-5-amino-4-
   an N10-formyltetrahydrofolate + 5-amino-1-(5-phospho-D-ribosyl)imidazole-4-carboxamide <=> a tetrahydrofolate + 5-formamido-1-(5-phospho-D-ribosyl)-imidazole-4-carboxamide  (cytosol)
   Genes: D_herbacea_M_contig194_4643_1

4. 1-(5-Phosphoribosyl)-5-amino-4-carboxyimidazole:L-aspartate ligase
   ATP + 5-amino-1-(5-phospho-D-ribosyl)imidazole-4-carboxylate + L-aspartate => H+ + ADP + phosphate + 5'-phosphoribosyl-4-(N-succinocarboxamide)-5-aminoimidazole  (cytosol)
   Genes: (D_herbacea_M_contig149_2820_1) or (D_herbacea_M_contig199_4800_1)

5. 1-(5'-Phosphoribosyl)-5-amino-4-(N-succinocarboxamide)-imidazole
   5'-phosphoribosyl-4-(N-succinocarboxamide)-5-aminoimidazole => fumarate + 5-amino-1-(5-phospho-D-ribosyl)imidazole-4-carboxamide  (cytosol)
   Genes: (D_herbacea_M_contig97_16109_1) or (D_herbacea_M_contig97_16106_1) or (D_herbacea_M_contig85_15381_1) or (D_herbacea_M_contig97_16106_1 and D_herbacea_M_contig97_16105_1)

Subsystem: inosine-5'-phosphate biosynthesis II